Serotonin biosynthesis in Chionis minor

Class: Aromatic compound metabolism. Proteins placed by automatic annotation (unreviewed entries).

Sub-pathway: serotonin from L-tryptophan
Step 1 of 2: tryptophan 5-monooxygenase (EC 1.14.16.4). Genes: Tph1 (CHIMIN_R07840, A0A7K7FWP5)
  (6R)-L-erythro-5,6,7,8-tetrahydrobiopterin + L-tryptophan + O2 = 5-hydroxy-L-tryptophan + (4aS,6R)-4a-hydroxy-L-erythro-5,6,7,8-tetrahydrobiopterin [RHEA:16709]
